L-serine biosynthesis in Streptomyces mesophilus

Class: Amino-acid biosynthesis. Proteins placed by automatic annotation (unreviewed entries).

Sub-pathway: L-serine from 3-phospho-D-glycerate
Step 1 of 3: phosphoglycerate dehydrogenase (EC 1.1.1.95); 2-oxoglutarate reductase (EC 1.1.1.399). Genes: G6045_31890 (A0A6G4XTU0)
  (2R)-3-phosphoglycerate + NAD(+) = 3-phosphooxypyruvate + NADH + H(+) [RHEA:12641]
  (R)-2-hydroxyglutarate + NAD(+) = 2-oxoglutarate + NADH + H(+) [RHEA:49612]
Step 2 of 3: phosphoserine transaminase (EC 2.6.1.52). Genes: serC (G6045_17410, A0A6G4XIQ5)
  O-phospho-L-serine + 2-oxoglutarate = 3-phosphooxypyruvate + L-glutamate [RHEA:14329]
  4-(phosphooxy)-L-threonine + 2-oxoglutarate = (R)-3-hydroxy-2-oxo-4-phosphooxybutanoate + L-glutamate [RHEA:16573]
Step 3 of 3: phosphoserine phosphatase (EC 3.1.3.3). Genes: serB (G6045_34610, A0A6G4XU62)
  O-phospho-D-serine + H2O = D-serine + phosphate [RHEA:24873]
  O-phospho-L-serine + H2O = L-serine + phosphate [RHEA:21208]
